Redox Metabolism in Streptomyces monomycini NRRL B 24309
Subsystem of EMBL GEMs Streptomyces monomycini NRRL B 24309, a genome-scale metabolic model of Streptomyces monomycini NRRL B 24309. It holds 4 reactions and 6 genes.
The model file names no subsystems; reactions are grouped by the subsystem or pathway that their identifiers have in BiGG, VMH, KEGG or MetaCyc, so a group may be only a fragment of its pathway.

- Formaldehyde + H2O + Nicotinamide adenine dinucleotide -> Formate + 2 H+ + Nicotinamide adenine dinucleotide - reduced in the cytosol. Aldehyde dehydrogenase  formaldehyde  NAD (EC 1.2.1.46), encoded by WP_030017486.1 or WP_030019246.1 or WP_030020386.1 or WP_030021982.1.
- Mycothiol (reduced) + Bimane -> 2 H+ + Bimane conjugated mycothiol (mtb) in the cytosol. BMNMSHS, no gene assigned.
- ATP + L-Cysteine + 1D-myo-inositol 2-deoxy-D-glucopyranoside -> AMP + 2 H+ + Diphosphate + Cys-1D-myo-inositol 2-deoxy-D-glucopyranoside in the cytosol. Cys-1D-myo-inositol 2-deoxy-D-glucopyranoside synthase, encoded by WP_030021454.1.
- Formyl-CoA + H2O -> Coenzyme A + Formate + H+ in the cytosol. Formyl coa hydrolase (EC 3.1.2.10), encoded by WP_030023261.1.